Histidine metabolism - Photobacterium profundum
KEGG pathway ppr00340
Organism: Photobacterium profundum (Prokaryotes > Bacteria > other Gammaproteobacteria > Photobacterium)
Derived from the reference map by orthology, which does not show that the pathway is active here.
Class: Metabolism > Amino acid metabolism

## Histidine biosynthesis, PRPP => histidine (module M00026, complete in this genome)
1) 5-Phospho-alpha-D-ribose 1-diphosphate <=> 1-(5-Phospho-D-ribosyl)-ATP. 1-(5-Phospho-D-ribosyl)-ATP + Diphosphate <=> ATP + 5-Phospho-alpha-D-ribose 1-diphosphate (R01071, EC 2.4.2.17). Catalysed by ATP phosphoribosyltransferase: HISG (PBPRA1092).
2) 1-(5-Phospho-D-ribosyl)-ATP => Phosphoribosyl-AMP. 1-(5-Phospho-D-ribosyl)-ATP + H2O <=> Phosphoribosyl-AMP + Diphosphate (R04035, EC 3.6.1.31). Catalysed by phosphoribosyl-AMP cyclohydrolase / phosphoribosyl-ATP pyrophosphohydrolase: VV12913 (PBPRA1085).
3) Phosphoribosyl-AMP => 5-(5-Phospho-D-ribosylaminoformimino)-1-(5-phosphoribosyl)-imidazole-4-carboxamide. Phosphoribosyl-AMP + H2O <=> 5-(5-Phospho-D-ribosylaminoformimino)-1-(5-phosphoribosyl)-imidazole-4-carboxamide (R04037, EC 3.5.4.19). Catalysed by phosphoribosyl-AMP cyclohydrolase / phosphoribosyl-ATP pyrophosphohydrolase: VV12913.
4) 5-(5-Phospho-D-ribosylaminoformimino)-1-(5-phosphoribosyl)-imidazole-4-carboxamide <=> N-(5'-Phospho-D-1'-ribulosylformimino)-5-amino-1-(5''-phospho-D-ribosyl)-4-imidazolecarboxamide (R04640, EC 5.3.1.16). Catalysed by phosphoribosylformimino-5-aminoimidazole carboxamide ribotide isomerase: PBPRA1087.
5) N-(5'-Phospho-D-1'-ribulosylformimino)-5-amino-1-(5''-phospho-D-ribosyl)-4-imidazolecarboxamide => D-erythro-1-(Imidazol-4-yl)glycerol 3-phosphate. N-(5'-Phospho-D-1'-ribulosylformimino)-5-amino-1-(5''-phospho-D-ribosyl)-4-imidazolecarboxamide + L-Glutamine <=> D-erythro-1-(Imidazol-4-yl)glycerol 3-phosphate + 1-(5'-Phosphoribosyl)-5-amino-4-imidazolecarboxamide + L-Glutamate (R04558, EC 4.3.2.10). Catalysed by imidazole glycerol-phosphate synthase subunit HisF: S2208 (PBPRA1086); imidazole glycerol-phosphate synthase subunit HisH: SF2085 (PBPRA1088).
6) D-erythro-1-(Imidazol-4-yl)glycerol 3-phosphate => 3-(Imidazol-4-yl)-2-oxopropyl phosphate. D-erythro-1-(Imidazol-4-yl)glycerol 3-phosphate <=> 3-(Imidazol-4-yl)-2-oxopropyl phosphate + H2O (R03457, EC 4.2.1.19). Catalysed by imidazoleglycerol-phosphate dehydratase / histidinol-phosphatase: PBPRA1089.
7) 3-(Imidazol-4-yl)-2-oxopropyl phosphate <=> L-Histidinol phosphate. L-Histidinol phosphate + 2-Oxoglutarate <=> 3-(Imidazol-4-yl)-2-oxopropyl phosphate + L-Glutamate (R03243, EC 2.6.1.9). Catalysed by histidinol-phosphate aminotransferase: PBPRA1090, HISC (PBPRB1129).
8) L-Histidinol phosphate => L-Histidinol. L-Histidinol phosphate + H2O <=> L-Histidinol + Orthophosphate (R03013, EC 3.1.3.15). Catalysed by imidazoleglycerol-phosphate dehydratase / histidinol-phosphatase: PBPRA1089; histidinol-phosphatase: YPO1315 (PBPRB0401).
9) L-Histidinol => L-Histidinal. L-Histidinol + NAD+ <=> L-Histidinal + NADH + H+ (R03012, EC 1.1.1.23). Catalysed by histidinol dehydrogenase: VV1351 (PBPRA1091).
10) L-Histidinal => L-Histidine. L-Histidinal + H2O + NAD+ <=> L-Histidine + NADH + H+ (R01163, EC 1.1.1.23). Catalysed by histidinol dehydrogenase: VV1351.

## Histidine degradation, histidine => N-formiminoglutamate => glutamate (module M00045, complete in this genome)
1) L-Histidine => Urocanate. L-Histidine <=> Urocanate + Ammonia (R01168, EC 4.3.1.3). Catalysed by histidine ammonia-lyase: CV0325 (PBPRA2173), RS00779 (PBPRB0112).
2) Urocanate => 4-Imidazolone-5-propanoate. 4-Imidazolone-5-propanoate <=> Urocanate + H2O (R02914, EC 4.2.1.49). Catalysed by urocanate hydratase: PBPRA2172.
3) 4-Imidazolone-5-propanoate => N-Formimino-L-glutamate. 4-Imidazolone-5-propanoate + H2O <=> N-Formimino-L-glutamate (R02288, EC 3.5.2.7). Catalysed by imidazolonepropionase: CV0321 (PBPRA2170).
4) N-Formimino-L-glutamate => N-Formyl-L-glutamate. Reaction R02286. No gene is listed for this step.
5) N-Formyl-L-glutamate => L-Glutamate. Reaction R00525. No gene is listed for this step.
Alternative to steps 4-5: N-Formimino-L-glutamate => L-Glutamate. N-Formimino-L-glutamate + H2O <=> L-Glutamate + Formamide (R02285, EC 3.5.3.8). Catalysed by formiminoglutamase: PBPRA2171, PBPRB1421.

## Further reactions
L-Glutamate + L-Cysteine => gamma-L-Glutamyl-L-cysteine. ATP + L-Glutamate + L-Cysteine <=> ADP + Orthophosphate + gamma-L-Glutamyl-L-cysteine (R00894, EC 6.3.2.2). Catalysed by glutamate---cysteine ligase: S2902 (PBPRA3047).
N-Formyl-L-aspartate => L-Aspartate. N-Formyl-L-aspartate + H2O <=> Formate + L-Aspartate (R00526, EC 3.5.1.15). Catalysed by aspartoacylase: HCBP1 (PBPRB0781).

## Modules complete in this genome
Histidine biosynthesis, PRPP => histidine (M00026)
Histidine degradation, histidine => N-formiminoglutamate => glutamate (M00045)
